Pathway: RNA degradation - Oceaniferula spumae
KEGG pathway osu03018
Organism: Oceaniferula spumae (Prokaryotes > Bacteria > Verrucomicrobiota > Oceaniferula)
Projected from a reference pathway through KEGG orthologs, so not all of it need apply to this organism.
Class: Genetic Information Processing > Folding, sorting and degradation

Genes
* rppH (NT6N_32440): (GenBank) RNA pyrophosphohydrolase [K08311; EC 3.6.1.-]
* eno (NT6N_07160): (GenBank) enolase [K01689; EC 4.2.1.11]
* pnp (NT6N_08340): (GenBank) polyribonucleotide nucleotidyltransferase [K00962; EC 2.7.7.8]
* rhlE_1 (NT6N_01790): (GenBank) ATP-dependent RNA helicase RhlE [K11927; EC 5.6.2.7]
* rhlE-2_1 (NT6N_07120): (GenBank) ATP-dependent RNA helicase RhlE [K11927; EC 5.6.2.7]
* rhlE_2 (NT6N_15570): (GenBank) ATP-dependent RNA helicase RhlE [K11927; EC 5.6.2.7]
* rhlE-2_2 (NT6N_30130): (GenBank) ATP-dependent RNA helicase RhlE [K11927; EC 5.6.2.7]
* rnr (NT6N_13210): (GenBank) ribonuclease R [K12573; EC 3.1.13.1]
* NT6N_33750: RNA helicase [K05592; EC 5.6.2.7]
* NT6N_16930: ATP-dependent DNA helicase RecQ [K03654; EC 5.6.2.4]
* NT6N_37480: hypothetical protein [K03654; EC 5.6.2.4]
* recQ (NT6N_37550): (GenBank) ATP-dependent DNA helicase RecQ [K03654; EC 5.6.2.4]
* NT6N_06320: hypothetical protein [K03628]
* rho (NT6N_09640): (GenBank) transcription termination factor Rho [K03628]
* pfkA (NT6N_19770): (GenBank) ATP-dependent 6-phosphofructokinase [K00850; EC 2.7.1.11]
* dnaK (NT6N_02270): (GenBank) chaperone protein DnaK [K04043]
* groL (NT6N_02290): (GenBank) 60 kDa chaperonin [K04077; EC 5.6.1.7]
* NT6N_05640: RNA degradosome polyphosphate kinase [K00937; EC 2.7.4.1]
